Cell cycle organisation > mitosis and meiosis > sister chromatid separation > cohesin loading > SCC2-SCC4 adherin complex
Pisum sativum, MapMan bin assignment (PLAZA 5.0)

Identifier: 13.3.4.2.1
Parent bin: Cell cycle organisation > mitosis and meiosis > sister chromatid separation > cohesin loading
Child terms with annotated genes: Cell cycle organisation > mitosis and meiosis > sister chromatid separation > cohesin loading > SCC2-SCC4 adherin complex > adherin (SCC2) (8); Cell cycle organisation > mitosis and meiosis > sister chromatid separation > cohesin loading > SCC2-SCC4 adherin complex > adherin (SCC4) (1)

Cell cycle organisation > mitosis and meiosis > sister chromatid separation > cohesin loading > SCC2-SCC4 adherin complex > adherin (SCC2) (8):
Psat5g164760, Psat5g278520, Psat0s9359g0040, Psat0s5863g0040, Psat3g154320, Psat0s5863g0080, Psat1g067400, Psat3g154360

Cell cycle organisation > mitosis and meiosis > sister chromatid separation > cohesin loading > SCC2-SCC4 adherin complex > adherin (SCC4) (1):
Psat2g049480
